Membrane Lipid Metabolism in Pseudoalteromonas byunsanensis JCM 12483
Subsystem of EMBL GEMs Pseudoalteromonas byunsanensis JCM 12483, a genome-scale metabolic model of Pseudoalteromonas byunsanensis JCM 12483. It holds 56 reactions and 27 genes.
The model file names no subsystems; reactions are grouped by the subsystem or pathway that their identifiers have in BiGG, VMH, KEGG or MetaCyc, so a group may be only a fragment of its pathway.

reaction | equation | compartment | EC | gene rule | PMID
Acyl-CoA dehydrogenase (butanoyl-CoA) | Butanoyl-CoA + FAD ⇌ Crotonoyl-CoA + FADH2 | cytosol | 1.3.99.3 | WP_070990232.1 or WP_070990320.1 or WP_070992517.1 | -
3-hydroxyacyl-CoA dehydratase (3-hydroxybutanoyl-CoA) | (S)-3-Hydroxybutanoyl-CoA ⇌ Crotonoyl-CoA + H2O | cytosol | 4.2.1.55 | WP_070990321.1 or WP_070990465.1 or WP_070991438.1 | -
Acyl-CoA dehydrogenase (hexanoyl-CoA) | FAD + Hexanoyl-CoA (n-C6:0CoA) ⇌ FADH2 + Trans-Hex-2-enoyl-CoA | cytosol | 1.3.99.3 | WP_070990232.1 or WP_070990320.1 or WP_070992517.1 | -
3-hydroxyacyl-CoA dehydratase (3-hydroxyhexanoyl-CoA) | (S)-3-Hydroxyhexanoyl-CoA ⇌ H2O + Trans-Hex-2-enoyl-CoA | cytosol | 4.2.1.74 | WP_070990321.1 or WP_070990465.1 or WP_070991438.1 | -
Acyl-CoA dehydrogenase (octanoyl-CoA) | FAD + Octanoyl-CoA (n-C8:0CoA) ⇌ FADH2 + Trans-Oct-2-enoyl-CoA | cytosol | 1.3.99.3 | WP_070990232.1 or WP_070990320.1 or WP_070992517.1 | -
3-hydroxyacyl-CoA dehydratase (3-hydroxyoctanoyl-CoA) | (S)-3-Hydroxyoctanoyl-CoA ⇌ H2O + Trans-Oct-2-enoyl-CoA | cytosol | 4.2.1.74 | WP_070990321.1 or WP_070990465.1 or WP_070991438.1 | -
Acyl-CoA dehydrogenase (dodecanoyl-CoA) | Dodecanoyl-CoA (n-C12:0CoA) + FAD → Trans-Dodec-2-enoyl-CoA + FADH2 | cytosol | 1.3.99.3 | WP_070990232.1 or WP_070990320.1 or WP_070992517.1 | -
3-hydroxyacyl-CoA dehydratase (3-hydroxydodecanoyl-CoA) | (S)-3-Hydroxydodecanoyl-CoA ⇌ Trans-Dodec-2-enoyl-CoA + H2O | cytosol | 4.2.1.74 | WP_070990321.1 or WP_070990465.1 or WP_070991438.1 | -
Acyl-CoA dehydrogenase (tetradecanoyl-CoA) | FAD + Tetradecanoyl-CoA (n-C14:0CoA) ⇌ FADH2 + Trans-Tetradec-2-enoyl-CoA | cytosol | 1.3.99.3 | WP_070990232.1 or WP_070990320.1 or WP_070992517.1 | -
3-cis-2-trans-enoyl-CoA isomerase | Tetradecenoyl-CoA (n-C14:1CoA) ⇌ Trans-Tetradec-2-enoyl-CoA | cytosol | 5.3.3.8 | WP_070990321.1 or WP_070990465.1 or WP_070990986.1 | -
3-hydroxyacyl-CoA dehydratase (3-hydroxytetradecanoyl-CoA) | (S)-3-Hydroxytetradecanoyl-CoA ⇌ H2O + Trans-Tetradec-2-enoyl-CoA | cytosol | 4.2.1.74 | WP_070990321.1 or WP_070990465.1 or WP_070991438.1 | -
Acyl-CoA dehydrogenase (octadecanoyl-CoA) | FAD + Stearoyl-CoA (n-C18:0CoA) ⇌ FADH2 + Trans-Octadec-2-enoyl-CoA | cytosol | - | WP_070990320.1 or WP_070992517.1 | -
3-cis-2-trans-enoyl-CoA isomerase | Octadecenoyl-CoA (n-C18:1CoA) ⇌ Trans-Octadec-2-enoyl-CoA | cytosol | 5.3.3.8 | WP_070990321.1 or WP_070990465.1 or WP_070990986.1 | -
3-hydroxyacyl-CoA dehydratase (3-hydroxyoctadecanoyl-CoA) | (S)-3-Hydroxyoctadecanoyl-CoA ⇌ H2O + Trans-Octadec-2-enoyl-CoA | cytosol | 4.2.1.134 | WP_070990321.1 or WP_070990465.1 or WP_070991438.1 | -
3-cis-2-trans-enoyl-CoA isomerase | Hexadecenoyl-CoA (n-C16:1CoA) ⇌ Trans-Hexadec-2-enoyl-CoA | cytosol | 5.3.3.8 | WP_070990321.1 or WP_070990465.1 or WP_070990986.1 | -
Acyl-CoA dehydrogenase (hexadecanoyl-CoA) | FAD + Palmitoyl-CoA (n-C16:0CoA) ⇌ FADH2 + Trans-Hexadec-2-enoyl-CoA | cytosol | 1.3.99.3 | WP_070990232.1 or WP_070990320.1 or WP_070992517.1 | -
3-hydroxyacyl-CoA dehydratase (3-hydroxyhexadecanoyl-CoA) | (S)-3-Hydroxyhexadecanoyl-CoA ⇌ H2O + Trans-Hexadec-2-enoyl-CoA | cytosol | 4.2.1.74 | WP_070990321.1 or WP_070990465.1 or WP_070991438.1 | -
Acetyl-CoA C-acetyltransferase | 2 Acetyl-CoA ⇌ Acetoacetyl-CoA + CoA | cytosol | 2.3.1.9 | WP_070990489.1 or WP_070991437.1 | -
3-hydroxyacyl-CoA dehydrogenase (acetoacetyl-CoA) | Acetoacetyl-CoA + H+ + NADH ⇌ (S)-3-Hydroxybutanoyl-CoA + NAD+ | cytosol | 1.1.1.35 | WP_070990465.1 or WP_070991438.1 | -
3-hydroxyacyl-CoA dehydrogenase (acetoacetyl-CoA) | (S)-3-Hydroxybutanoyl-CoA + NAD+ → Acetoacetyl-CoA + H+ + NADH | cytosol | 1.1.1.35 | WP_070990465.1 or WP_070990986.1 or WP_070991438.1 | -
3-ketoacyl-CoA thiolase | Acetoacetyl-CoA + CoA → 2 Acetyl-CoA | cytosol | 2.3.1.9 | WP_070990318.1 or WP_070990489.1 or WP_070991437.1 | -
Acetyl-CoA C-acyltransferase (butanoyl-CoA) (r) | Acetyl-CoA + Butanoyl-CoA ⇌ 3-Oxohexanoyl-CoA + CoA | cytosol | 2.3.1.9 | WP_070990489.1 or WP_070991437.1 | -
3-hydroxyacyl-CoA dehydrogenase (3-oxohexanoyl-CoA) | 3-Oxohexanoyl-CoA + H+ + NADH ⇌ (S)-3-Hydroxyhexanoyl-CoA + NAD+ | cytosol | 1.1.1.35 | WP_070990465.1 or WP_070991438.1 | -
3-hydroxyacyl-CoA dehydrogenase (3-oxohexanoyl-CoA) | (S)-3-Hydroxyhexanoyl-CoA + NAD+ → 3-Oxohexanoyl-CoA + H+ + NADH | cytosol | 1.1.1.35 | WP_070990465.1 or WP_070990986.1 or WP_070991438.1 | -
Acetyl-CoA C-acyltransferase (hexanoyl-CoA) (r) | Acetyl-CoA + Hexanoyl-CoA (n-C6:0CoA) ⇌ 3-Oxooctanoyl-CoA + CoA | cytosol | 2.3.1.9 | WP_070990489.1 or WP_070991437.1 | -
3-hydroxyacyl-CoA dehydrogenase (3-oxooctanoyl-CoA) | 3-Oxooctanoyl-CoA + H+ + NADH ⇌ (S)-3-Hydroxyoctanoyl-CoA + NAD+ | cytosol | 1.1.1.35 | WP_070990465.1 or WP_070991438.1 | -
3-hydroxyacyl-CoA dehydrogenase (3-oxooctanoyl-CoA) | (S)-3-Hydroxyoctanoyl-CoA + NAD+ → 3-Oxooctanoyl-CoA + H+ + NADH | cytosol | 1.1.1.35 | WP_070990465.1 or WP_070990986.1 or WP_070991438.1 | -
Acetyl-CoA C-acyltransferase (octanoyl-CoA) (r) | Acetyl-CoA + Octanoyl-CoA (n-C8:0CoA) ⇌ 3-Oxodecanoyl-CoA + CoA | cytosol | 2.3.1.9 | WP_070990489.1 or WP_070991437.1 | -
3-hydroxyacyl-CoA dehydrogenase (3-oxodecanoyl-CoA) | 3-Oxodecanoyl-CoA + H+ + NADH ⇌ (S)-3-Hydroxydecanoyl-CoA + NAD+ | cytosol | 1.1.1.35 | WP_070990465.1 or WP_070991438.1 | -
3-hydroxyacyl-CoA dehydratase (3-hydroxydecanoyl-CoA) | (S)-3-Hydroxydecanoyl-CoA ⇌ Trans-Dec-2-enoyl-CoA + H2O | cytosol | 4.2.1.74 | WP_070990321.1 or WP_070990465.1 or WP_070991438.1 | -
Acyl-CoA dehydrogenase (decanoyl-CoA) | Decanoyl-CoA (n-C10:0CoA) + FAD ⇌ Trans-Dec-2-enoyl-CoA + FADH2 | cytosol | 1.3.99.3 | WP_070990232.1 or WP_070990320.1 or WP_070992517.1 | -
3-hydroxyacyl-CoA dehydrogenase (3-oxodecanoyl-CoA) | (S)-3-Hydroxydecanoyl-CoA + NAD+ → 3-Oxodecanoyl-CoA + H+ + NADH | cytosol | 1.1.1.35 | WP_070990465.1 or WP_070990986.1 or WP_070991438.1 | -
Acetyl-CoA C-acyltransferase (dodecanoyl-CoA) (r) | Acetyl-CoA + Dodecanoyl-CoA (n-C12:0CoA) ⇌ 3-Oxotetradecanoyl-CoA + CoA | cytosol | 2.3.1.9 | WP_070990489.1 or WP_070991437.1 | -
3-hydroxyacyl-CoA dehydrogenase (3-oxotetradecanoyl-CoA) | 3-Oxotetradecanoyl-CoA + H+ + NADH ⇌ (S)-3-Hydroxytetradecanoyl-CoA + NAD+ | cytosol | 1.1.1.35 | WP_070990465.1 or WP_070991438.1 | -
3-hydroxyacyl-CoA dehydrogenase (3-oxotetradecanoyl-CoA) | (S)-3-Hydroxytetradecanoyl-CoA + NAD+ → 3-Oxotetradecanoyl-CoA + H+ + NADH | cytosol | 1.1.1.35 | WP_070990465.1 or WP_070990986.1 or WP_070991438.1 | -
Acetyl-CoA C-acyltransferase (tetradecanoyl-CoA) (r) | Acetyl-CoA + Tetradecanoyl-CoA (n-C14:0CoA) ⇌ 3-Oxohexadecanoyl-CoA + CoA | cytosol | 2.3.1.9 | WP_070990489.1 or WP_070991437.1 | -
3-hydroxyacyl-CoA dehydrogenase (3-oxohexadecanoyl-CoA) | 3-Oxohexadecanoyl-CoA + H+ + NADH ⇌ (S)-3-Hydroxyhexadecanoyl-CoA + NAD+ | cytosol | 1.1.1.35 | WP_070990465.1 or WP_070991438.1 | -
3-hydroxyacyl-CoA dehydrogenase (3-oxohexadecanoyl-CoA) | (S)-3-Hydroxyhexadecanoyl-CoA + NAD+ → 3-Oxohexadecanoyl-CoA + H+ + NADH | cytosol | 1.1.1.35 | WP_070990465.1 or WP_070990986.1 or WP_070991438.1 | -
Acetyl-CoA acyltransferase (hexadecanoyl-CoA), (r) | 3-Oxooctadecanoyl-CoA + CoA ⇌ Acetyl-CoA + Palmitoyl-CoA (n-C16:0CoA) | cytosol | - | WP_070990489.1 or WP_070991437.1 | -
Acetyl-CoA carboxylase | Acetyl-CoA + ATP + Bicarbonate → ADP + H+ + Malonyl-CoA + Phosphate | cytosol | 6.4.1.2 | WP_070991122.1 and WP_070991123.1 and WP_070992434.1 and WP_070993096.1 | -
Malonyl-CoA-ACP transacylase | Acyl carrier protein + Malonyl-CoA ⇌ CoA + Malonyl-[acyl-carrier protein] | cytosol | 2.3.1.86 | WP_070990866.1 or (WP_070985135.1 and WP_070990866.1) | -
Fatty acid biosynthesis (n-C14:0) | Acetoacetyl-ACP + 17 H+ + 5 Malonyl-[acyl-carrier protein] + 12 NADPH → 5 Acyl carrier protein + 5 CO2 + 6 H2O + Myristoyl-ACP (n-C14:0ACP) + 12 NADP+ | cytosol | - | - | -
Acetyl-CoA ACP transacylase | Acyl carrier protein + Acetyl-CoA ⇌ Acetyl-ACP + CoA | cytosol | 2.3.1.86 | WP_070990274.1 or WP_070990414.1 or WP_070991483.1 or WP_070992932.1 | -
Beta-ketoacyl-ACP synthase | Acetyl-ACP + H+ + Malonyl-[acyl-carrier protein] → Acyl carrier protein + Acetoacetyl-ACP + CO2 | cytosol | 2.3.1.86 | WP_070990274.1 or WP_070990414.1 or WP_070990864.1 or WP_070991483.1 or WP_070992932.1 | -
Phosphatidic acid synthase (Ecoli) | Glycerol 3-phosphate + 0.14 Cis-hexadec-9-enoyl-[acyl-carrier protein] (n-C16:1) + 0.04 Myristoyl-ACP (n-C14:0ACP) + Cis-octadec-11-enoyl-[acyl-carrier protein] (n-C18:1) + 0.72 Palmitoyl-ACP (n-C16:0ACP) + 0.1 Cis-tetradec-7-enoyl-[acyl-carrier protein] (n-C14:1) → 2 Acyl carrier protein + 0.02 Phosphatidate (E.coli) | cytosol | - | WP_070991186.1 and WP_070993417.1 | -
CDP-Diacylglycerol synthetase (Ecoli) | CTP + H+ + 0.02 Phosphatidate (E.coli) ⇌ Diphosphate + 0.02 CDPdiacylglycerol (E coli) | cytosol | - | WP_070993107.1 | -
Phosphatidylserine syntase (Ecoli) | L-Serine + 0.02 CDPdiacylglycerol (E coli) ⇌ CMP + H+ + 0.02 Phosphatidylserine (Ecoli) | cytosol | - | WP_070990298.1 | -
Phosphatidylserine decarboxylase (Ecoli) | H+ + 0.02 Phosphatidylserine (Ecoli) → CO2 + 0.02 Phosphatidylethanolamine (ecoli) | cytosol | 4.1.1.65 | WP_070991144.1 | -
Beta-ketoacyl-ACP synthase (2) | Acetyl-CoA + H+ + Malonyl-[acyl-carrier protein] → Acetoacetyl-ACP + CO2 + CoA | cytosol | 2.3.1.180 | WP_070990414.1 or WP_070992932.1 | -
3-hydroxy-myristoyl-ACP synthesis | Dodecanoyl-ACP (n-C12:0ACP) + 2 H+ + Malonyl-[acyl-carrier protein] + NADPH → (R)-3-Hydroxytetradecanoyl-[acyl-carrier protein] + Acyl carrier protein + CO2 + NADP+ | cytosol | - | (WP_070990864.1 and WP_070990865.1) or (WP_070990865.1 and WP_070991483.1) | -
Malonyl-ACP decarboxylase | H+ + Malonyl-[acyl-carrier protein] → Acetyl-ACP + CO2 | cytosol | 4.1.1.87 | WP_070990414.1 or WP_070991483.1 or WP_070992932.1 | -
Acetyl-CoA C-acyltransferase (decanoyl-CoA) (r) | 3-Oxododecanoyl-CoA + CoA → Acetyl-CoA + Decanoyl-CoA (n-C10:0CoA) | cytosol | 2.3.1.9 | WP_070990489.1 or WP_070991437.1 | -
3-hydroxyacyl-CoA dehydrogenase (3-oxododecanoyl-CoA) | 3-Oxododecanoyl-CoA + H+ + NADH ⇌ (S)-3-Hydroxydodecanoyl-CoA + NAD+ | cytosol | 1.1.1.35 | WP_070990465.1 or WP_070991438.1 | -
3-hydroxyacyl-CoA dehydrogenase (3-oxododecanoyl-CoA) | (S)-3-Hydroxydodecanoyl-CoA + NAD+ → 3-Oxododecanoyl-CoA + H+ + NADH | cytosol | 1.1.1.35 | WP_070990465.1 or WP_070990986.1 or WP_070991438.1 | -
3-hydroxyacyl-CoA dehydrogenase (3-oxooctadecanoyl-CoA), peroxisomal | 3-Oxooctadecanoyl-CoA + H+ + NADH ⇌ (S)-3-Hydroxyoctadecanoyl-CoA + NAD+ | cytosol | 1.1.1.35 | WP_070990465.1 or WP_070991438.1 | -
3-hydroxyacyl-CoA dehydrogenase (3-oxooctadecanoyl-CoA) | (S)-3-Hydroxyoctadecanoyl-CoA + NAD+ → 3-Oxooctadecanoyl-CoA + H+ + NADH | cytosol | 1.1.1.35 | WP_070990465.1 or WP_070990986.1 or WP_070991438.1 | -